# Phytohormone action > cytokinin > perception and signal transduction

Organism: Citrus clementina
Source: MapMan bin assignment (PLAZA 5.0)

Phytohormone action > cytokinin > perception and signal transduction > receptor protein (AHK) (3):
- LOC18043878 (histidine kinase 3)
- LOC18051150 (histidine kinase 2)
- LOC18052080 (histidine kinase 4)

Phytohormone action > cytokinin > perception and signal transduction > signal transducer (AHP) (11):
Ciclev10018345m.g, Ciclev10030222m.g, LOC18032320, LOC18033751, LOC18035062, LOC18035975, LOC18036726, LOC18041892, LOC18044255, LOC18049835, LOC18055058

Phytohormone action > cytokinin > perception and signal transduction > signalling pathway activator (CKI1) (2):
LOC18042595, LOC18047462

Phytohormone action > cytokinin > perception and signal transduction > B-type ARR response activator (10):
LOC18032582, LOC18052904, LOC18033187, LOC18043856, Ciclev10033605m.g, LOC18053755, LOC18031346, LOC18031319, LOC18032939, LOC18054074

Phytohormone action > cytokinin > perception and signal transduction > A-type ARR response negative regulator (6):
- LOC18043925 (two-component response regulator ARR17)
- LOC18049926 (two-component response regulator ARR5)
- LOC18044998 (two-component response regulator ARR6)
- LOC18033337 (two-component response regulator ARR9)
- LOC18046752 (two-component response regulator ORR10)
- LOC18042408 (two-component response regulator ORR9)

Identifier: 11.4.2
Parent bin: Phytohormone action > cytokinin
Child terms with annotated genes: Phytohormone action > cytokinin > perception and signal transduction > receptor protein (AHK) (3); Phytohormone action > cytokinin > perception and signal transduction > signal transducer (AHP) (11); Phytohormone action > cytokinin > perception and signal transduction > signalling pathway activator (CKI1) (2); Phytohormone action > cytokinin > perception and signal transduction > B-type ARR response activator (10); Phytohormone action > cytokinin > perception and signal transduction > A-type ARR response negative regulator (6)
